EMBL GEMs Methylobacterium phyllostachyos BL47: Valine, leucine and isoleucine degradation
Organism: Methylobacterium phyllostachyos BL47
4 reactions and 2 genes.
The model file names no subsystems; reactions are grouped by the subsystem or pathway that their identifiers have in BiGG, VMH, KEGG or MetaCyc, so a group may be only a fragment of its pathway.

- H2O + Trans-2-Methylbut-2-enoyl-CoA <=> (S)-3-Hydroxy-2-methylbutyryl-CoA in the cytosol. 2 Methylprop 2 enoyl CoA  2 Methylbut 2 enoyl CoA (EC 4.2.1.17), encoded by WP_091715912.1.
- NAD+ + (S)-3-Hydroxy-2-methylbutyryl-CoA <=> H+ + NADH + 2-Methyl-3-acetoacetyl-CoA in the cytosol. 3 hydroxyacyl CoA dehydrogenase  2 Methylacetoacetyl CoA (EC 1.1.1.35), no gene assigned.
- CoA + 2-Methyl-3-acetoacetyl-CoA => Acetyl-CoA + Propanoyl-CoA in the cytosol. 2-Methylacetyl-CoA thiolase (EC 2.3.1.9), encoded by WP_091712547.1.
- (S)-3-Methyl-2-oxopentanoate + CoA + NAD+ => CO2 + NADH + 2-Methylbutanoyl-CoA in the cytosol. 2-oxoisovalerate dehydrogenase (acylating; 3-methyl-2-oxopentanoate) (EC 1.2.1.25), no gene assigned.